A pathway in Gallus gallus.

How the pathway is wired:
- EPO leads to EPOR
- PTPRU inhibits JAK2
- JAK2 leads to P; P (2xSTAT1 complex)
- P (GRB2:RAF1:SOS1:IRS2:JAK2:IRS1:RASA1 complex) leads to MAP2K1
- P leads to P; P (2xSTAT5A complex)
- SOCS1:CISH complex inhibits JAK2
- P leads to P; P (2xSTAT3 complex)

Members (23): JAK2, SRC, PIK3CG, GRB2, SHC1, PDK1, STAT1, MAP2K1, MAP2K2, AKT1, MAPK3, SOCS1, STAT5A, CISH, STAT3, PTPRC, PTPRU, RAF1, SOS1, IRS2, IRS1, RASA1, RAS

This is the pathway: EPO receptor signaling
Gallus gallus pathway, WikiPathways WP581
This pathway was inferred from Homo sapiens pathway WP581.gpml (WP581_r137892) with a 82.0% conversion rate.
Classified as: oxidative phosphorylation pathway; erythropoietin signaling pathway

The erythropoietin receptor is a 66 kDa peptide and is a member of the cytokine receptor family. The receptor is tyrosine phosphorylated upon binding by erythropoietin and associates with and activates the tyrosine kinase, JAK2, which activates different intracellular pathways including: Ras/MAP kinase, phosphatidylinositol 3-kinase and STAT transcription factors. The stimulated erythropoietin receptor appears to have a role in erythroid cell survival. Defects in the erythropoietin receptor may produce erythroleukemia and familial erythrocytosis. Source: Wikipedia

This pathway is based on ScienceSlides.

Proteins on this pathway have targeted assays available via the CPTAC Assay Portal

References:
- Lacombe C et al. (1999) The molecular biology of erythropoietin. Nephrol Dial Transplant. PMID 10334664
- Zhu Y et al. (1994) The molecular physiology of erythropoietin and the erythropoietin receptor. Curr Opin Hematol. PMID 9371269